Other types of O-glycan biosynthesis - Bombus impatiens (common eastern bumble bee)
KEGG pathway bim00514
Organism: Bombus impatiens (common eastern bumble bee) (Eukaryotes > Animals > Insects > Hymenoptera)
Genes are placed on KEGG's reference pathway by orthology. The organism may not use every step.
Class: Metabolism > Glycan biosynthesis and metabolism

## Reactions
  UDP-alpha-D-galactose + Procollagen 5-hydroxy-L-lysine <=> UDP + 5-(D-Galactosyloxy)-L-lysine-procollagen (R03380, EC 2.4.1.50). Catalysed by collagen beta-1,O-galactosyltransferase: 100741640.
  UDP-N-acetyl-D-galactosamine + [Protein]-L-serine <=> UDP + Tn antigen (R05907, EC 2.4.1.41). Catalysed by polypeptide N-acetylgalactosaminyltransferase: Pgant7 (100744196), 100744848, 100745986, Pgant5 (100746443), Pgant9 (100748507), Pgant35A (100749865), Pgant2 (100750116).
  UDP-D-galactose + Tn antigen <=> UDP + Thomsen-Friedenreich antigen (R05908, EC 2.4.1.122). Catalysed by glycoprotein-N-acetylgalactosamine 3-beta-galactosyltransferase: C1GalTA (100742738), 100749469.
  Dolichyl phosphate D-mannose + [Protein]-L-serine <=> Dolichyl phosphate + G13027 (R07620, EC 2.4.1.109). Catalysed by dolichyl-phosphate-mannose-protein mannosyltransferase: twisted (100745750), 100749410.
  UDP-D-xylose + G13051 <=> UDP + G03532 (R09290, EC 2.4.2.42). Catalysed by UDP-D-xylose:beta-D-glucoside alpha-1,3-D-xylosyltransferase: shams (105680243).
  GDP-L-fucose + [Protein]-L-serine <=> GDP + G13052 (R09295, EC 2.4.1.221). Catalysed by peptide-O-fucosyltransferase: O-fut2 (100743332), O-fut1 (100749723).
  UDP-N-acetyl-D-glucosamine + G13052 <=> UDP + G13053 (R09296, EC 2.4.1.222). Catalysed by fringe: fng (100741335).
  UDP-N-acetyl-D-glucosamine + [Protein]-L-serine <=> UDP + G12573 (R09304, EC 2.4.1.255). Catalysed by protein O-GlcNAc transferase: sxc (100743649); EGF domain-specific O-GlcNAc transferase: Eogt (100743889).
  UDP-D-glucose + [Protein]-L-serine <=> UDP + G13051 (R09315, EC 2.4.1.376). Catalysed by EGF-domain serine glucosyl/xylosyltransferase: 100741194.
  UDP-D-glucose + G13052 <=> UDP + G10981 (R09316, EC 2.4.1.-). Catalysed by UDP-glucose:O-linked fucose beta-1,3-glucosyltransferase: 100743730.
  UDP-D-glucuronate + Thomsen-Friedenreich antigen <=> UDP + Glucuronylated core 1 glycans (linear) (R12482, EC 2.4.1.135). Catalysed by beta-1,3-glucuronyltransferase P: GlcAT-P (100744253).
  UDP-D-xylose + G03532 <=> UDP + G10913 (R12637, EC 2.4.2.62). Catalysed by xylosyl alpha-1,3-xylosyltransferase: Xxylt (100749882).
